Heme A biosynthesis in Oricola cellulosilytica

Class: Porphyrin-containing compound metabolism. Proteins placed by automatic annotation (unreviewed entries).

Sub-pathway: heme A from heme O
Step 1 of 1: heme a synthase (EC 1.17.99.9). Genes: ctaA (E0D97_10085, A0A4R0PDY1)
  Fe(II)-heme o + 2 A + H2O = Fe(II)-heme a + 2 AH2 [RHEA:63388]
